DNA replication - Ignisphaera aggregans
KEGG pathway iag03030
Organism: Ignisphaera aggregans (Prokaryotes > Archaea > Thermoproteota > Ignisphaera)
Projected from a reference pathway through KEGG orthologs, so not all of it need apply to this organism.
Class: Genetic Information Processing > Replication and repair

A complex network of interacting proteins and enzymes is required for DNA replication. Generally, DNA replication follows a multistep enzymatic pathway. At the DNA replication fork, a DNA helicase (DnaB or MCM complex) precedes the DNA synthetic machinery and unwinds the duplex parental DNA in cooperation with the SSB or RPA. On the leading strand, replication occurs continuously in a 5 to 3 direction, whereas on the lagging strand, DNA replication occurs discontinuously by synthesis and joining of short Okazaki fragments. In prokaryotes, the leading strand replication apparatus consists of a DNA polymerase (pol III core), a sliding clamp (beta), and a clamp loader (gamma delta complex). The DNA primase (DnaG) is needed to form RNA primers. Normally, during replication of the lagging-strand DNA template, an RNA primer is removed either by an RNase H or by the 5 to 3 exonuclease activity of DNA pol I, and the DNA ligase joins the Okazaki fragments. In eukaryotes, three DNA polymerases (alpha, delta, and epsilon) have been identified. DNA primase forms a permanent complex with DNA polymerase alpha. PCNA and RFC function as a clamp and a clamp loader. FEN 1 and RNase H1 remove the RNA from the Okazaki fragments and DNA ligase I joins the DNA.

Genes:
- Igag_0536: DNA primase [K02316; EC 2.7.7.101]
- Igag_1231: ribonuclease HII [K03470; EC 3.1.26.4]
- Igag_0535: replicative DNA polymerase I [K02319; EC 2.7.7.7]
- Igag_1176: replicative DNA polymerase I [K02319; EC 2.7.7.7]
- Igag_1971: DNA polymerase B region [K02319; EC 2.7.7.7]
- Igag_1495: replicative DNA helicase Mcm [K10726; EC 5.6.2.3]
- Igag_0144: DNA primase small subunit [K02683; EC 2.7.7.102]
- Igag_0030: DNA primase, large subunit [K18882]
- Igag_0031: Proliferating cell nuclear antigen, PCNA [K04802]
- Igag_0145: proliferating cell nuclear antigen PcnA [K04802]
- Igag_0150: proliferating cell nuclear antigen PcnA [K04802]
- Igag_1497: replication factor C small subunit [K04801]
- Igag_1498: AAA ATPase central domain protein [K04800]
- Igag_0074: flap endonuclease 1 [K04799; EC 3.1.-.-]
- Igag_0246: DNA ligase I, ATP-dependent Dnl1 [K10747; EC 6.5.1.1, 6.5.1.6, 6.5.1.7]
